# Lipid metabolism > lipid degradation > fatty acid degradation > glyoxylate cycle > aconitase

Organism: Aquilegia oxysepala
Source: MapMan bin assignment (PLAZA 5.0)

Genes assigned to this bin (2):
- Aqoxy6G01998
- Aqoxy1G02147

Identifier: 5.7.3.6.2
Parent bin: Lipid metabolism > lipid degradation > fatty acid degradation > glyoxylate cycle
